# secondary metabolism > unspecified;lipid metabolism

Organism: Chlamydomonas reinhardtii
Source: MapMan bin assignment (MapMan 3, JGI v5.5)

secondary metabolism > unspecified;lipid metabolism > FA synthesis and FA elongation (1):
CHLRE_12g519100v5

Parent bin: secondary metabolism
Child terms with annotated genes: secondary metabolism > unspecified;lipid metabolism > FA synthesis and FA elongation (1)
